A KEGG organism pathway
Organism: Amycolatopsis methanolica (Prokaryotes > Bacteria > Actinomycetota > Amycolatopsis)
Derived from the reference map by orthology, which does not show that the pathway is active here.

## Reactions
- 2-Oxo-3-hydroxy-4-phosphobutanoate <=> O-Phospho-4-hydroxy-L-threonine. O-Phospho-4-hydroxy-L-threonine + 2-Oxoglutarate <=> 2-Oxo-3-hydroxy-4-phosphobutanoate + L-Glutamate (R05085, EC 2.6.1.52). Catalysed by phosphoserine aminotransferase: serC (AMETH_6233).
- Pyridoxine phosphate => Pyridoxal phosphate. Pyridoxine phosphate + Oxygen <=> Hydrogen peroxide + Pyridoxal phosphate (R00278, EC 1.4.3.5). Catalysed by pyridoxamine 5'-phosphate oxidase: pdxH (AMETH_6222).
- D-Ribose 5-phosphate + D-Glyceraldehyde 3-phosphate + L-Glutamine => Pyridoxal phosphate. D-Ribose 5-phosphate + D-Glyceraldehyde 3-phosphate + L-Glutamine <=> Pyridoxal phosphate + L-Glutamate + 3 H2O + Orthophosphate (R10089, EC 4.3.3.6). Catalysed by pyridoxal 5'-phosphate synthase pdxS subunit: pdxS (AMETH_2868); pyridoxal 5'-phosphate synthase pdxT subunit: pdxT (AMETH_2869).
- O-Phospho-4-hydroxy-L-threonine => 4-Hydroxy-L-threonine. O-Phospho-4-hydroxy-L-threonine + H2O <=> 4-Hydroxy-L-threonine + Orthophosphate (R05086, EC 4.2.3.1). Catalysed by threonine synthase: thrC (AMETH_1339), thrC (AMETH_1790), thrC (AMETH_5518).
- Pyridoxine <=> Pyridoxal. Pyridoxine + NADP+ <=> Pyridoxal + NADPH + H+ (R01708, EC 1.1.1.65). Catalysed by pyridoxine 4-dehydrogenase: AMETH_6665, AMETH_0427.
- Pyridoxine <=> Pyridoxal. Pyridoxine + Oxygen <=> Pyridoxal + Hydrogen peroxide (R01711, EC 1.4.3.5). Catalysed by pyridoxamine 5'-phosphate oxidase: pdxH.
- Pyridoxamine phosphate => Pyridoxal phosphate. Pyridoxamine phosphate + H2O + Oxygen <=> Pyridoxal phosphate + Ammonia + Hydrogen peroxide (R00277, EC 1.4.3.5). Catalysed by pyridoxamine 5'-phosphate oxidase: pdxH.
- Pyridoxamine <=> Pyridoxal. Pyridoxamine + H2O + Oxygen <=> Pyridoxal + Ammonia + Hydrogen peroxide (R01710, EC 1.4.3.5). Catalysed by pyridoxamine 5'-phosphate oxidase: pdxH.

The pathway described above: Vitamin B6 metabolism - Amycolatopsis methanolica
KEGG pathway amq00750
Class: Metabolism > Metabolism of cofactors and vitamins

## Modules complete in this genome
- Pyridoxal phosphate biosynthesis, R5P + glyceraldehyde-3P + glutamine => pyridoxal-P (M00916)
